L-phenylalanine biosynthesis in Paracoccus aestuariivivens

Class: Amino-acid biosynthesis. Proteins placed by automatic annotation (unreviewed entries).

Sub-pathway: phenylpyruvate from prephenate
Step 1 of 1: prephenate dehydratase (EC 4.2.1.51). Genes: GL286_14130 (A0A6L6JBK1)
  prephenate + H(+) = 3-phenylpyruvate + CO2 + H2O [RHEA:21648]
